Regulon: Pavir.5KG742600 targets (part 2 of 2)
Species: Panicum virgatum
Database: PlantRegMap

Genes with the motif in their promoter, continued:
Pavir.9NG407300, Pavir.5NG048700, Pavir.6KG075500, Pavir.1NG326900, Pavir.5KG252900, Pavir.9NG447500, Pavir.J741500, Pavir.2KG358200, Pavir.5KG411500, Pavir.4KG302500, Pavir.9NG032500, Pavir.7KG064900, Pavir.9KG582800, Pavir.6KG140300, Pavir.8KG281200, Pavir.6NG352900, Pavir.9KG587700, Pavir.6NG292200, Pavir.7NG237700, Pavir.5NG476900, Pavir.3NG145900, Pavir.1NG223200, Pavir.4NG225400, Pavir.8NG115400, Pavir.J153200,
Pavir.9KG507300, Pavir.J375600, Pavir.3KG342500, Pavir.6NG206100, Pavir.2NG620700, Pavir.9NG825800, Pavir.5NG230600, Pavir.4NG003600, Pavir.9KG018800, Pavir.1NG480600, Pavir.J266500, Pavir.9NG261200, Pavir.7NG367000, Pavir.J732300, Pavir.J090900, Pavir.3NG099100, Pavir.9NG292900, Pavir.7KG152900, Pavir.7KG122600, Pavir.3KG244800, Pavir.J543400, Pavir.J310700, Pavir.9KG019600, Pavir.7KG303600, Pavir.2KG314100,
Pavir.5NG285900, Pavir.8KG096500, Pavir.4NG025400, Pavir.3KG481400, Pavir.7NG340000, Pavir.1KG363100, Pavir.9NG730300, Pavir.7NG213400, Pavir.1KG101400, Pavir.6KG150800, Pavir.7KG008100, Pavir.7NG370900, Pavir.1KG549400, Pavir.2NG265200, Pavir.4KG019500, Pavir.2NG334300, Pavir.9KG241300, Pavir.1KG541500, Pavir.5KG017800, Pavir.5NG235100, Pavir.5NG062200, Pavir.9KG622300, Pavir.9NG790600, Pavir.2KG561000, Pavir.2KG415600,
Pavir.5NG233600, Pavir.5KG665800, Pavir.7KG118400, Pavir.5KG407000, Pavir.1KG377900, Pavir.6KG374900, Pavir.1KG354700, Pavir.4KG341100, Pavir.4NG129700, Pavir.6NG040500, Pavir.3KG405900, Pavir.3KG126700, Pavir.5KG705600, Pavir.9KG334900, Pavir.J310600, Pavir.2KG001500, Pavir.4KG158900, Pavir.2KG484100, Pavir.1NG060100, Pavir.3KG275500, Pavir.4KG237900, Pavir.5NG084700, Pavir.6KG179700, Pavir.9KG188200, Pavir.4NG338700,
Pavir.7KG319200, Pavir.4KG085600, Pavir.1KG181700, Pavir.1NG367100, Pavir.9NG599200, Pavir.5KG540800, Pavir.5KG047400, Pavir.8KG033900, Pavir.3NG240900, Pavir.7KG259000, Pavir.4KG373700, Pavir.3NG306600, Pavir.9KG107800, Pavir.5KG490000, Pavir.9KG643000, Pavir.7KG053700, Pavir.5NG144000, Pavir.5KG284300, Pavir.6KG036600, Pavir.3NG104900, Pavir.4KG403900, Pavir.9KG469100, Pavir.6KG047200, Pavir.5KG634000, Pavir.9NG476400,
Pavir.3NG239000, Pavir.1NG178200, Pavir.8NG137500, Pavir.8KG387100, Pavir.1NG010500, Pavir.9NG447400, Pavir.1KG075700, Pavir.J531100, Pavir.6NG361500, Pavir.6NG120500, Pavir.9NG756500, Pavir.8NG226800, Pavir.6KG352700, Pavir.5KG307200, Pavir.1NG173700, Pavir.3KG324100, Pavir.9NG569400, Pavir.1KG505600, Pavir.7KG355900, Pavir.7NG145200, Pavir.5KG368600, Pavir.4NG327000, Pavir.7NG163500, Pavir.3KG490800, Pavir.9KG050900,
Pavir.8NG003800, Pavir.5KG248600, Pavir.5KG407100, Pavir.2NG204800, Pavir.4KG324200, Pavir.9NG182300, Pavir.7KG382900, Pavir.9NG051900, Pavir.4KG099900, Pavir.4KG397100, Pavir.5KG147300, Pavir.3NG002400, Pavir.5KG556800, Pavir.5KG433200, Pavir.1KG460000, Pavir.7NG124200, Pavir.8NG103800, Pavir.9NG361800, Pavir.3NG274600, Pavir.3KG095700, Pavir.3NG121800, Pavir.5NG431900, Pavir.8NG165000, Pavir.5KG356800, Pavir.6NG072500,
Pavir.7KG225600, Pavir.1NG029000, Pavir.6NG235900, Pavir.6KG400100, Pavir.J211400, Pavir.1KG552700, Pavir.4KG380500, Pavir.2NG475000, Pavir.8NG017800, Pavir.4KG344100, Pavir.5KG576200, Pavir.7NG420600, Pavir.1NG469800, Pavir.6KG345600, Pavir.3KG505200, Pavir.6KG070400, Pavir.2KG071300, Pavir.4KG279900, Pavir.9NG819900, Pavir.8KG250500, Pavir.1NG108400, Pavir.6KG185600, Pavir.5KG192500, Pavir.6NG070900, Pavir.7NG377500,
Pavir.9KG346800, Pavir.8KG355400, Pavir.7KG044300, Pavir.1NG039400, Pavir.3KG515600, Pavir.3KG063500, Pavir.2NG574600, Pavir.3NG318100, Pavir.8KG016100, Pavir.9KG450600, Pavir.9KG466700, Pavir.3KG253900, Pavir.2NG128100, Pavir.3KG235800, Pavir.2NG415100, Pavir.6NG128700, Pavir.2NG612600, Pavir.2NG339400, Pavir.2KG193600, Pavir.6NG358600, Pavir.8KG020500, Pavir.1KG338700, Pavir.9NG230700, Pavir.J306100, Pavir.8NG044300,
Pavir.6NG046500, Pavir.3KG391500, Pavir.4NG303400, Pavir.5KG461600, Pavir.8KG256000, Pavir.7KG376400, Pavir.4KG348400, Pavir.8NG310100, Pavir.5KG164000, Pavir.1NG116100, Pavir.5KG267500, Pavir.8NG199500, Pavir.J287300, Pavir.7NG240400, Pavir.2NG254800, Pavir.5KG123300, Pavir.6KG401700, Pavir.3KG475800, Pavir.6NG334400, Pavir.3NG030000, Pavir.2NG038400, Pavir.5KG406700, Pavir.9NG161600, Pavir.2NG002800, Pavir.7KG151200,
Pavir.5KG261100, Pavir.6KG351200, Pavir.7KG012600, Pavir.9KG134200, Pavir.5NG587600, Pavir.6NG301600, Pavir.8NG085300, Pavir.2NG635200, Pavir.1NG260400, Pavir.9KG595000, Pavir.3KG510300, Pavir.2KG530800, Pavir.2NG594900, Pavir.7KG164200, Pavir.6NG117000, Pavir.4KG292400, Pavir.9NG573100, Pavir.1NG442100, Pavir.2NG101700, Pavir.1KG029800, Pavir.3KG084900, Pavir.5KG136600, Pavir.1KG546100, Pavir.6KG372200, Pavir.6KG143400,
Pavir.5KG366500, Pavir.6KG059900, Pavir.1KG242900, Pavir.6KG412600, Pavir.5KG328800, Pavir.5NG600400, Pavir.7KG065200, Pavir.5KG541600, Pavir.2NG200700, Pavir.6NG353000, Pavir.2KG377600, Pavir.4KG118600, Pavir.7NG265400, Pavir.J620200, Pavir.3KG428900, Pavir.J307300, Pavir.2KG498100, Pavir.7NG096300, Pavir.3KG459800, Pavir.7KG424100, Pavir.4NG054800, Pavir.3NG074400, Pavir.J289400, Pavir.4NG237300, Pavir.9NG806600,
Pavir.7NG327100, Pavir.1KG521200, Pavir.4KG061600, Pavir.5NG446600, Pavir.9NG425100, Pavir.3NG020300, Pavir.8KG035300, Pavir.2NG171400, Pavir.9KG226600, Pavir.8KG221000, Pavir.J708300, Pavir.7KG427600, Pavir.3KG250500, Pavir.4KG041200, Pavir.9NG584700, Pavir.7KG405400, Pavir.4KG324000, Pavir.5NG638100, Pavir.5KG291300, Pavir.5KG062600, Pavir.8NG330100, Pavir.7NG220600, Pavir.4KG385200, Pavir.6NG071900, Pavir.6KG059100,
Pavir.7KG041600, Pavir.9KG065700, Pavir.9KG564200, Pavir.9NG013700, Pavir.3NG289800, Pavir.7KG180100, Pavir.J582000, Pavir.3NG235300, Pavir.5NG453300, Pavir.5NG247400, Pavir.5NG285000, Pavir.2NG318100, Pavir.1KG483500, Pavir.9NG761400, Pavir.2KG442300, Pavir.9KG510800, Pavir.2KG354100, Pavir.7NG220100, Pavir.2KG057500, Pavir.4NG072300, Pavir.4KG218800, Pavir.5KG043800, Pavir.5KG211800, Pavir.7KG316700, Pavir.2NG173000,
Pavir.2KG287000, Pavir.9KG242200, Pavir.3NG226200, Pavir.5KG301800, Pavir.5KG727700, Pavir.8NG075200, Pavir.2KG118200, Pavir.2KG084300, Pavir.3NG119400, Pavir.1KG319300, Pavir.J711600, Pavir.3KG278200, Pavir.5NG357900, Pavir.J526300, Pavir.9NG003100, Pavir.3NG199000, Pavir.5NG215100, Pavir.9KG074400, Pavir.8KG173700, Pavir.9NG449600, Pavir.6KG330700, Pavir.3NG180000, Pavir.2KG464900, Pavir.1KG433600, Pavir.7NG435400,
Pavir.2NG592200, Pavir.2NG002700, Pavir.4KG330300, Pavir.9NG584800, Pavir.5KG667900, Pavir.8NG333600, Pavir.9NG558600, Pavir.4NG303100, Pavir.6KG385100, Pavir.7NG379300, Pavir.3KG160900, Pavir.6NG136000, Pavir.3NG146300, Pavir.5NG360700, Pavir.1KG339800, Pavir.6KG391700, Pavir.3KG116700, Pavir.1KG027900, Pavir.1NG149300, Pavir.6KG169000, Pavir.2NG635600, Pavir.J272700, Pavir.9KG173700, Pavir.1NG550000, Pavir.3KG124300,
Pavir.1NG126400, Pavir.1NG251900, Pavir.7KG241000, Pavir.2KG569300, Pavir.4NG129100, Pavir.6NG152600, Pavir.1NG114300, Pavir.J319800, Pavir.9NG775800, Pavir.1KG193800, Pavir.2KG496900, Pavir.1NG487200, Pavir.4KG339000, Pavir.7KG379900, Pavir.9NG604100, Pavir.9NG001800, Pavir.4NG003500, Pavir.5KG086100, Pavir.6KG016500, Pavir.2KG535300, Pavir.5KG736800, Pavir.1NG417600, Pavir.9NG140900, Pavir.6KG033500, Pavir.8KG019800,
Pavir.4KG066200, Pavir.J302600, Pavir.5KG314000, Pavir.2NG139300, Pavir.6KG157200, Pavir.3KG284000, Pavir.1KG018500, Pavir.3NG303300, Pavir.2KG021400, Pavir.7NG391100, Pavir.2KG470600, Pavir.3KG250600, Pavir.7KG379800, Pavir.5NG630800, Pavir.6NG160000, Pavir.3NG163200, Pavir.7NG420500, Pavir.2KG574900, Pavir.5KG101000, Pavir.2KG309300, Pavir.4KG290400, Pavir.1KG284600, Pavir.2KG317800, Pavir.4KG162700, Pavir.1NG371900,
Pavir.2NG064500, Pavir.6KG135700, Pavir.7NG259400, Pavir.1NG223300, Pavir.7NG409800, Pavir.1NG353700, Pavir.9KG111500, Pavir.6NG007100, Pavir.9KG264500, Pavir.5KG411800, Pavir.6KG224000, Pavir.2KG583800, Pavir.5NG438800, Pavir.6NG358100, Pavir.J383200, Pavir.5KG598400, Pavir.5KG157100, Pavir.9NG402900, Pavir.1KG122500, Pavir.5KG323000, Pavir.9NG717200, Pavir.6KG065800, Pavir.4NG004800, Pavir.5NG599400, Pavir.2NG408600,
Pavir.1NG298000, Pavir.4NG027600, Pavir.3KG003600, Pavir.9KG073000, Pavir.3NG256500, Pavir.7NG344000, Pavir.9NG644000, Pavir.5KG030800, Pavir.4KG150300, Pavir.5NG247300, Pavir.4KG309600, Pavir.1NG028200, Pavir.7KG433400, Pavir.9NG074700, Pavir.4KG333500, Pavir.4KG354100, Pavir.9KG354500, Pavir.4NG121800, Pavir.9KG112900, Pavir.1KG376800, Pavir.5NG055100, Pavir.9KG326900, Pavir.1NG247000, Pavir.3NG021100, Pavir.1KG347500,
Pavir.9NG238500, Pavir.9NG851800, Pavir.1NG537100, Pavir.3KG134900, Pavir.7KG120400, Pavir.9NG230600, Pavir.6NG096200, Pavir.J696200, Pavir.9NG027500, Pavir.6NG251900, Pavir.2NG175300, Pavir.1KG257500, Pavir.6NG047000, Pavir.3KG546600, Pavir.J766300, Pavir.2KG166800, Pavir.5KG743300, Pavir.1NG415000, Pavir.1NG478800, Pavir.6KG170300, Pavir.4KG044200, Pavir.7NG303100, Pavir.2KG439300, Pavir.8KG280500, Pavir.7NG411600,
Pavir.6NG259700, Pavir.1KG506400, Pavir.4NG334100, Pavir.J226500, Pavir.6KG118100, Pavir.2NG273400, Pavir.3KG362200, Pavir.9KG487300, Pavir.3NG091400, Pavir.5NG082800, Pavir.8KG029200, Pavir.2KG138000, Pavir.8NG277100, Pavir.1NG077800, Pavir.2NG412100, Pavir.1NG068600, Pavir.9NG142900, Pavir.4KG222900, Pavir.5KG673700, Pavir.J532400, Pavir.8NG047100, Pavir.6NG254300, Pavir.9KG374100, Pavir.J419600, Pavir.2KG129000,
Pavir.7KG407600, Pavir.3KG244900, Pavir.3KG046500, Pavir.9NG767200, Pavir.9NG249100, Pavir.1NG087200, Pavir.3KG419000, Pavir.9NG767500, Pavir.1NG179100, Pavir.3KG249600, Pavir.1KG310200, Pavir.6KG249300, Pavir.3KG501200, Pavir.7KG237600, Pavir.9NG825200, Pavir.5NG356800, Pavir.9KG058600, Pavir.3KG216700, Pavir.4NG340500, Pavir.9NG705000, Pavir.4KG177000, Pavir.1KG349400, Pavir.1NG340700, Pavir.4KG193200, Pavir.9KG445600,
Pavir.J013500, Pavir.7KG339600, Pavir.9NG247900, Pavir.9NG682500, Pavir.9NG199400, Pavir.4KG256800, Pavir.2NG284300, Pavir.8KG173500, Pavir.5NG209800, Pavir.7KG011600, Pavir.3KG310300, Pavir.6NG071300, Pavir.2KG000800, Pavir.8KG158300, Pavir.4KG032600, Pavir.2KG325400, Pavir.2KG224700, Pavir.2NG045100, Pavir.2NG636700, Pavir.9NG407800, Pavir.1NG006700, Pavir.2KG010800, Pavir.6KG370300, Pavir.1KG266400, Pavir.7KG178600,
Pavir.3KG038100, Pavir.6NG005800, Pavir.2NG567800, Pavir.6NG288600, Pavir.1NG551900, Pavir.5KG768900, Pavir.3KG213500, Pavir.2NG600800, Pavir.9NG008000, Pavir.3NG203600, Pavir.2NG520600, Pavir.9KG651700, Pavir.9KG012900, Pavir.9NG791600, Pavir.8KG364200, Pavir.4KG236200, Pavir.8KG266800, Pavir.2NG199400, Pavir.2NG306500, Pavir.6KG047600, Pavir.1KG065500, Pavir.2NG126800, Pavir.9KG397400, Pavir.3NG244700, Pavir.2NG136200,
Pavir.1NG561600, Pavir.4NG187100, Pavir.J404100, Pavir.9NG332400, Pavir.8KG242900, Pavir.3KG331700, Pavir.2NG034500, Pavir.9KG266100, Pavir.5KG157700, Pavir.9NG405400, Pavir.5KG115900, Pavir.J466100, Pavir.4NG170200, Pavir.2KG412100, Pavir.5NG120100, Pavir.9NG593000, Pavir.J296000, Pavir.4NG255400, Pavir.2NG027700, Pavir.1NG376700, Pavir.3KG046600, Pavir.5NG600500, Pavir.J622700, Pavir.2NG397800, Pavir.4NG319300,
Pavir.3KG336300, Pavir.9NG841000, Pavir.2NG622200, Pavir.5KG520400, Pavir.1NG373400, Pavir.1KG033400, Pavir.1KG036200, Pavir.9NG672200, Pavir.3NG291200, Pavir.2KG023200, Pavir.8KG155400, Pavir.5KG567800, Pavir.2NG210800, Pavir.3KG166300, Pavir.4KG064600, Pavir.1NG118000, Pavir.5NG008700, Pavir.4KG097400, Pavir.7KG151300, Pavir.3KG185700, Pavir.1KG288300, Pavir.3NG211700, Pavir.3KG196600, Pavir.5KG435200, Pavir.4KG056900,
Pavir.7KG335800, Pavir.4KG030500, Pavir.5KG693300, Pavir.4NG146600, Pavir.4NG108600, Pavir.1NG022500, Pavir.3KG416100, Pavir.5KG079700, Pavir.6KG104900, Pavir.8KG053200, Pavir.3NG084600, Pavir.3KG004000, Pavir.1KG276400, Pavir.9NG518600, Pavir.2NG338800, Pavir.8NG328200, Pavir.2KG497800, Pavir.9KG445500, Pavir.3KG355000, Pavir.5KG175000, Pavir.3KG486800, Pavir.1KG352300, Pavir.3KG552600, Pavir.8NG029700, Pavir.J482300,
Pavir.4KG376200, Pavir.9KG281700, Pavir.4NG160900, Pavir.8NG186800, Pavir.6NG307600, Pavir.7KG205100, Pavir.3KG004100, Pavir.4KG283100, Pavir.9KG130400, Pavir.2NG544400, Pavir.6KG106000, Pavir.9NG819500, Pavir.8NG197900, Pavir.2NG043500, Pavir.9NG678300, Pavir.9KG133600, Pavir.9NG550700, Pavir.5KG367500, Pavir.5KG506700, Pavir.1NG395200, Pavir.7KG202000, Pavir.5KG556400, Pavir.2KG524700, Pavir.5KG470000, Pavir.J204000,
Pavir.7KG047800, Pavir.5KG741200, Pavir.8KG145100, Pavir.J369100, Pavir.7KG211900, Pavir.1KG427300, Pavir.3KG336700, Pavir.9NG698300, Pavir.1KG144600, Pavir.3KG324000, Pavir.9KG308200, Pavir.3KG559700, Pavir.9NG282100, Pavir.7NG271200, Pavir.1KG135200, Pavir.8KG029000, Pavir.2KG433600, Pavir.8KG385300, Pavir.6NG354600, Pavir.J266200, Pavir.2NG469700, Pavir.8KG002700, Pavir.9KG077600, Pavir.J277100, Pavir.7NG365400,
Pavir.2NG131700, Pavir.3KG112300, Pavir.6NG032700, Pavir.3NG025700, Pavir.9KG561400, Pavir.5KG556900, Pavir.6KG366100, Pavir.3KG358800, Pavir.3NG249300, Pavir.4NG078900, Pavir.6KG084600, Pavir.3NG018400, Pavir.J766400, Pavir.5KG540900, Pavir.3KG227300, Pavir.1KG134200, Pavir.J213100, Pavir.1NG487100, Pavir.2NG009100, Pavir.9KG404000, Pavir.9KG204900, Pavir.6NG302600, Pavir.2NG100900, Pavir.J524700, Pavir.2KG207900,
Pavir.4KG001500, Pavir.9NG454400, Pavir.5KG058400, Pavir.5NG620300, Pavir.1NG265200, Pavir.9KG342000, Pavir.6KG257800, Pavir.5NG564900, Pavir.2KG349400, Pavir.9KG092000, Pavir.2KG462400, Pavir.2NG357100, Pavir.3NG306200, Pavir.2NG117700, Pavir.3NG203900, Pavir.J738500, Pavir.7KG114500, Pavir.7KG091500, Pavir.4NG064200, Pavir.2KG008600, Pavir.6KG227000, Pavir.1KG088800, Pavir.9NG027600, Pavir.J652700, Pavir.J177600,
Pavir.9KG634100, Pavir.5NG566000, Pavir.3KG085200, Pavir.2KG411600, Pavir.4KG297900, Pavir.2NG317100, Pavir.5KG508700, Pavir.9NG134200, Pavir.6KG405200, Pavir.1NG309000, Pavir.7NG122900, Pavir.5KG078300, Pavir.5NG456600, Pavir.9NG143600, Pavir.5KG622000, Pavir.3KG569000, Pavir.7NG006400, Pavir.2NG065400, Pavir.8KG257800, Pavir.2KG385200, Pavir.2NG528000, Pavir.2KG399700, Pavir.J264700, Pavir.1NG074600, Pavir.9NG405500,
Pavir.1NG279600, Pavir.9NG035000, Pavir.3KG401100, Pavir.6KG083000, Pavir.5NG147700, Pavir.9NG629200, Pavir.5KG083100, Pavir.1KG438600, Pavir.7KG376800, Pavir.2KG403200, Pavir.1NG093600, Pavir.5NG235400, Pavir.1KG209800, Pavir.9NG322900, Pavir.9KG525500, Pavir.5NG586000, Pavir.1NG215400, Pavir.5KG443500, Pavir.9KG146700, Pavir.2NG576800, Pavir.9KG136300, Pavir.4KG006200, Pavir.7KG196100, Pavir.5NG423800, Pavir.7KG352300,
Pavir.3NG138100, Pavir.9KG563100, Pavir.2NG503700, Pavir.2KG043800, Pavir.7KG342300, Pavir.6KG101800, Pavir.4NG000800, Pavir.9NG727100, Pavir.8NG209900, Pavir.3KG370900, Pavir.5KG300300, Pavir.9NG358300, Pavir.7KG411400, Pavir.5NG398700, Pavir.4NG006000, Pavir.1KG315600, Pavir.5KG343100, Pavir.9NG687300, Pavir.7NG005800, Pavir.5KG037700, Pavir.4KG338600, Pavir.5KG047100, Pavir.2NG180900, Pavir.J332200, Pavir.1KG365000,
Pavir.1NG234100, Pavir.2NG117500, Pavir.7KG371800, Pavir.J407600, Pavir.5KG233900, Pavir.9KG275000, Pavir.6NG270300, Pavir.1NG356300, Pavir.1NG534800, Pavir.J672100, Pavir.2KG365800, Pavir.5KG625000, Pavir.9KG612200, Pavir.6KG254100, Pavir.8NG244700, Pavir.3KG239900, Pavir.3KG397400, Pavir.9KG640400, Pavir.6KG368100, Pavir.7KG220800, Pavir.9NG539900, Pavir.2KG430000, Pavir.4KG407800, Pavir.5NG627400, Pavir.4KG064500,
Pavir.9NG280200, Pavir.8KG063100, Pavir.2KG319200, Pavir.3KG034800, Pavir.9NG423100, Pavir.1KG497600, Pavir.1NG017400, Pavir.9KG385000, Pavir.2NG102200, Pavir.9NG603600, Pavir.3KG190500, Pavir.9NG143000, Pavir.9KG133700, Pavir.7KG048800, Pavir.4NG251300, Pavir.9KG198800, Pavir.J039500, Pavir.6KG050800, Pavir.6KG017000, Pavir.5NG630700, Pavir.6NG025800, Pavir.2NG564700, Pavir.7KG137500, Pavir.3KG457800, Pavir.3KG172600,
Pavir.5KG323100, Pavir.8NG280200, Pavir.J239500, Pavir.8KG195700, Pavir.3NG050000, Pavir.8NG171900, Pavir.J453100, Pavir.5NG140500, Pavir.J469500, Pavir.J559800, Pavir.6KG166600, Pavir.5KG020700, Pavir.5KG320600, Pavir.8NG012700, Pavir.4KG001200, Pavir.4NG142900, Pavir.4NG067400, Pavir.J239400, Pavir.6KG011900, Pavir.5NG148200, Pavir.5NG263600, Pavir.2NG490600, Pavir.2KG490800, Pavir.5KG166800, Pavir.2KG519800,
Pavir.5KG539800, Pavir.2NG416700, Pavir.1KG421600, Pavir.8KG060600, Pavir.3KG291400, Pavir.4KG003800, Pavir.1NG048800, Pavir.3NG307300, Pavir.6KG029100, Pavir.2NG313700, Pavir.2NG025700, Pavir.J571700, Pavir.2KG467700, Pavir.5NG065900, Pavir.7NG320700, Pavir.8KG319400, Pavir.4KG049000, Pavir.9KG614700, Pavir.6KG345400, Pavir.2NG622100, Pavir.3NG206000, Pavir.6NG279600, Pavir.4NG006400, Pavir.5KG259100, Pavir.2KG268300,
Pavir.2KG574700, Pavir.J388200, Pavir.5NG328700, Pavir.9KG548000, Pavir.4KG145900, Pavir.3KG193000, Pavir.8KG067000, Pavir.4KG318800, Pavir.1NG042600, Pavir.5KG669600, Pavir.4NG069300, Pavir.2KG143100, Pavir.2KG391600, Pavir.1NG482300, Pavir.3KG105100, Pavir.3KG506500, Pavir.3NG305200, Pavir.J718000, Pavir.3KG344500, Pavir.6KG123500, Pavir.5NG215000, Pavir.6KG216400, Pavir.2KG454600, Pavir.9NG352800, Pavir.9KG134100,
Pavir.5KG274500, Pavir.8KG250200, Pavir.3KG041000, Pavir.8KG399900, Pavir.4KG250500, Pavir.1KG407200, Pavir.6NG023100, Pavir.9KG337100, Pavir.1NG243000, Pavir.6NG267400, Pavir.3KG576500, Pavir.9NG685100, Pavir.4NG274700, Pavir.7KG414100, Pavir.3KG399100, Pavir.1KG345500, Pavir.9KG498100, Pavir.4NG034200, Pavir.7KG157200, Pavir.9KG558300, Pavir.5NG443900, Pavir.1NG021300, Pavir.9KG029600, Pavir.3KG404700, Pavir.3KG372900,
Pavir.9NG052100, Pavir.8KG107000, Pavir.3KG527600, Pavir.5KG248100, Pavir.1KG546300, Pavir.9NG734900, Pavir.3KG168200, Pavir.5KG562100, Pavir.3NG182600, Pavir.2KG139900, Pavir.7KG203000, Pavir.4NG033900, Pavir.J523300, Pavir.5NG370200, Pavir.5KG657100, Pavir.8KG181200, Pavir.6KG389100, Pavir.3KG380000, Pavir.9NG616500, Pavir.1NG217500, Pavir.3KG272500, Pavir.6KG201000, Pavir.5KG666600, Pavir.2NG544700, Pavir.4NG006100,
Pavir.8KG364600, Pavir.6NG032400, Pavir.5NG576100, Pavir.9NG489800, Pavir.5KG522600, Pavir.3KG430500, Pavir.8NG308300, Pavir.9KG259900, Pavir.9KG604900, Pavir.3NG244400, Pavir.4NG087100, Pavir.9KG091600, Pavir.7KG038500, Pavir.2NG486600, Pavir.2NG312600, Pavir.1NG553700, Pavir.7KG108300, Pavir.6KG087800, Pavir.6NG194300, Pavir.8KG005200, Pavir.9KG276500, Pavir.6KG352600, Pavir.3KG486900, Pavir.9NG630700, Pavir.J107300,
Pavir.7KG250800, Pavir.2NG223600, Pavir.9KG461300, Pavir.1KG064500, Pavir.4KG019400, Pavir.5KG541500, Pavir.J049000, Pavir.2NG041900, Pavir.5KG719000, Pavir.3KG548300, Pavir.2KG054900, Pavir.1KG336600, Pavir.2KG338000, Pavir.2NG085100, Pavir.7NG383400, Pavir.7KG143700, Pavir.6NG205100, Pavir.2KG168600, Pavir.4NG106700, Pavir.5NG635900, Pavir.6KG313600, Pavir.1KG248000, Pavir.7NG058700, Pavir.9KG275900, Pavir.5KG047200,
Pavir.6KG181100, Pavir.8NG058600, Pavir.2KG008700, Pavir.7NG195000, Pavir.4NG122500, Pavir.3KG183900, Pavir.7KG238200, Pavir.1KG218300, Pavir.4NG078800, Pavir.9NG837400, Pavir.3KG397000, Pavir.1KG113700, Pavir.2KG054800, Pavir.2KG454500, Pavir.6NG302500, Pavir.3NG280100, Pavir.1KG157300, Pavir.6KG360900, Pavir.2KG403300, Pavir.8KG139700, Pavir.5KG382200, Pavir.9KG034300, Pavir.1KG421700, Pavir.4NG135500, Pavir.2KG358600,
Pavir.5KG543900, Pavir.2NG570100, Pavir.7KG381000, Pavir.1KG314200, Pavir.4KG289200, Pavir.9NG279000, Pavir.2KG291900, Pavir.3NG226300, Pavir.3KG190600, Pavir.5NG314600, Pavir.2KG081600, Pavir.9KG249100, Pavir.7NG425800, Pavir.9KG001500, Pavir.7NG003400, Pavir.5KG531200, Pavir.2NG503500, Pavir.4KG370300, Pavir.2NG272400, Pavir.9NG294800, Pavir.9NG010100, Pavir.9NG760800, Pavir.3KG506300, Pavir.3NG215800, Pavir.1NG173000,
Pavir.9NG529500, Pavir.6NG309500, Pavir.3KG015600, Pavir.4KG196000, Pavir.9NG617500, Pavir.3KG159200, Pavir.4KG189400, Pavir.2KG430400, Pavir.6KG306900, Pavir.9KG186800, Pavir.3KG542400, Pavir.9KG136800, Pavir.9KG383400, Pavir.7NG348400, Pavir.1NG033800, Pavir.4KG044000, Pavir.7KG243500, Pavir.9KG629400, Pavir.9NG195200, Pavir.4NG315000, Pavir.3NG183800, Pavir.8KG134400, Pavir.J177900, Pavir.5KG262000, Pavir.2KG371500,
Pavir.3KG269000, Pavir.2KG542700, Pavir.J724400, Pavir.2NG275600, Pavir.1NG320400, Pavir.2KG491100, Pavir.9KG030900, Pavir.3NG282000, Pavir.4NG023900, Pavir.3KG038400, Pavir.7NG347200, Pavir.6KG049800, Pavir.1NG085800, Pavir.4KG028900, Pavir.6NG118700, Pavir.4KG370200, Pavir.2NG089400, Pavir.2NG535700, Pavir.1NG403700, Pavir.3NG289000, Pavir.J725600, Pavir.6KG005200, Pavir.7NG350900, Pavir.9KG452500, Pavir.6NG353200,
Pavir.3KG039400, Pavir.5KG053000, Pavir.5KG236700, Pavir.2KG280400, Pavir.7NG219300, Pavir.4KG195400, Pavir.5KG211700, Pavir.7KG114900, Pavir.4NG260400, Pavir.1KG303400, Pavir.5NG190900, Pavir.9KG541800, Pavir.5NG595400, Pavir.J394500, Pavir.1KG483700, Pavir.4KG134400, Pavir.J192900, Pavir.6KG401900, Pavir.9KG453600, Pavir.7KG169000, Pavir.1KG053400, Pavir.5KG019100, Pavir.5KG262800, Pavir.2KG303400, Pavir.6KG230300,
Pavir.4KG191000, Pavir.9NG088600, Pavir.4NG107200, Pavir.2KG278200, Pavir.9KG015100, Pavir.5KG533400, Pavir.5NG216500, Pavir.2KG037700, Pavir.8KG066100, Pavir.6NG120400, Pavir.2NG357500, Pavir.7KG414700, Pavir.7NG140500, Pavir.9NG118600, Pavir.8KG161500, Pavir.7NG009200, Pavir.9KG058700, Pavir.J593800, Pavir.2NG497600, Pavir.1KG242600, Pavir.1KG236800, Pavir.3KG334600, Pavir.1KG080800, Pavir.1NG007300, Pavir.2NG510700,
Pavir.1KG096300, Pavir.2KG499800, Pavir.9NG299500, Pavir.3KG145700, Pavir.J340400, Pavir.6KG102000, Pavir.6NG179000, Pavir.9NG136700, Pavir.6NG067400, Pavir.9KG357300, Pavir.8NG165600, Pavir.5KG567900, Pavir.9NG731900, Pavir.J084400, Pavir.1KG430600, Pavir.1KG100400, Pavir.8KG164500, Pavir.3NG190900, Pavir.2NG325900, Pavir.5KG088500, Pavir.6NG028600, Pavir.9NG026100, Pavir.1NG235600, Pavir.2NG527700, Pavir.1KG018800,
Pavir.3KG387800, Pavir.5NG356300, Pavir.3KG222700, Pavir.9KG078900, Pavir.9NG637400, Pavir.2NG419700, Pavir.4NG138500, Pavir.2NG149700, Pavir.8NG077800, Pavir.7NG264700, Pavir.9NG002800, Pavir.5KG062700, Pavir.9NG435200, Pavir.9KG616400, Pavir.3KG536000, Pavir.9KG321400, Pavir.5KG698200, Pavir.8NG060100, Pavir.5KG733900, Pavir.8KG079300, Pavir.2NG567900, Pavir.1KG085200, Pavir.1NG108900, Pavir.J124300, Pavir.7KG374100,
Pavir.6KG384800, Pavir.7KG360000, Pavir.7NG154400, Pavir.J078100, Pavir.2KG077700, Pavir.3KG235700, Pavir.5KG605200, Pavir.7NG291000, Pavir.6KG070500, Pavir.1KG232100, Pavir.4KG323600, Pavir.8KG350600, Pavir.7KG291900, Pavir.4NG181700, Pavir.1NG505900, Pavir.3KG538100, Pavir.3NG036400, Pavir.8KG365600, Pavir.5KG335600, Pavir.3KG218300, Pavir.J369300, Pavir.6KG164200, Pavir.5KG416300, Pavir.3KG291500, Pavir.3KG190400,
Pavir.5KG083700, Pavir.9KG555900, Pavir.7KG229500, Pavir.J296200, Pavir.9KG528000, Pavir.9NG466500, Pavir.6NG017400, Pavir.1KG539200, Pavir.9NG754300, Pavir.9KG011000, Pavir.2KG189900, Pavir.J329700, Pavir.1KG087300, Pavir.9NG161200, Pavir.5NG193400, Pavir.7NG211800, Pavir.1KG234100, Pavir.2NG321500, Pavir.9NG553200, Pavir.4KG400000, Pavir.2NG243400, Pavir.9NG434200, Pavir.2KG414700, Pavir.2KG467600, Pavir.5KG450200,
Pavir.5KG165800, Pavir.6NG316900, Pavir.8NG180400, Pavir.2KG293500, Pavir.1NG102300, Pavir.4NG154700
